Phosphatidylinositol phosphate biosynthesis in Amycolatopsis lurida NRRL 2430

Class: Phospholipid metabolism. Proteins placed by automatic annotation (unreviewed entries).

Member. Genes: BB31_08120 (A0A2P2FYL3)
  1,2-di-(9Z-octadecenoyl)-sn-glycero-3-cytidine-5'-diphosphate + 1D-myo-inositol 3-phosphate = 1,2-di-(9Z-octadecenoyl)-sn-glycero-3-phospho-(1D-myo-inositol-3-phosphate) + CMP + H(+) [RHEA:61216]
  a CDP-1,2-diacyl-sn-glycerol + 1D-myo-inositol 3-phosphate = a 1,2-diacyl-sn-glycero-3-phospho-(1D-myo-inositol-3-phosphate) + CMP + H(+) [RHEA:60504]
